Organism: Oropetium thomaeum
Source: MapMan bin assignment (PLAZA 5.0)

Genes assigned to this bin (2):
- Ot_Chr2_g17242
- Ot_Chr2_gn33051

MapMan bin: Coenzyme metabolism > iron-sulfur cluster assembly machinery > mitochondrial ISC system > assembly phase > adrenodoxin
Identifier: 7.11.2.1.5
Parent bin: Coenzyme metabolism > iron-sulfur cluster assembly machinery > mitochondrial ISC system > assembly phase
